AGORA2 Enterorhabdus mucosicola DSM 19490: Glycine, serine, alanine, and threonine metabolism
Organism: Enterorhabdus mucosicola DSM 19490
11 reactions and 13 genes.

1. aspartate kinase, irreversible (ASPKi)
   L-aspartate + ATP => 4-Phospho-L-aspartate + ADP  (cytosol)
   Genes: G503_RS0105875

2. aspartate-semialdehyde dehydrogenase (ASAD), EC 1.2.1.11
   L-Aspartate 4-semialdehyde + NADP+ + phosphate <=> 4-Phospho-L-aspartate + H+ + NADPH  (cytosol)
   Genes: G503_RS0105870
   MetaNetX MNXR832

3. homoserine dehydrogenase (NADH) (HSDx), EC 1.1.1.3
   L-homoserine + NAD+ <=> L-Aspartate 4-semialdehyde + H+ + NADH  (cytosol)
   Genes: G503_RS0112690
   MetaNetX MNXR3044

4. homoserine dehydrogenase (NADPH) (HSDy), EC 1.1.1.3
   L-homoserine + NADP+ <=> L-Aspartate 4-semialdehyde + H+ + NADPH  (cytosol)
   Genes: G503_RS0112690
   MetaNetX MNXR3045

5. homoserine kinase (HSK), EC 2.7.1.39
   ATP + L-homoserine => ADP + H+ + O-phosphonato-L-homoserine(2-)  (cytosol)
   Genes: G503_RS0104640
   Rhea 13988; KEGG R01771; MetaNetX MNXR100737

6. Threonine Synthase (THRS), EC 4.2.3.1
   H2O + O-phosphonato-L-homoserine(2-) => phosphate + L-threonine  (cytosol)
   Genes: G503_RS0107005
   KEGG R01466; MetaNetX MNXR104846

7. Threonine Aldolase (THRAr), EC 4.1.2.5
   L-threonine <=> Acetaldehyde + Glycine  (cytosol)
   Genes: G503_RS0112060
   MetaNetX MNXR5055

8. Glycine Hydroxymethyltransferase, Reversible (GHMT2r), EC 2.1.2.1
   L-serine + 5,6,7,8-Tetrahydrofolate <=> Glycine + H2O + 5,10-Methylenetetrahydrofolate  (cytosol)
   Genes: G503_RS0108460
   Rhea 15484; KEGG R00945; MetaNetX MNXR100142

9. 3-Phospho-D-glycerateNAD+ 2-oxidoreductase (PGCDr), EC 1.1.1.95
   3-Phospho-D-glycerate + NAD+ <=> 3-phosphonatooxypyruvate(3-) + H+ + NADH  (cytosol)
   Genes: G503_RS15070 or G503_RS14185 or G503_RS13600 or G503_RS0107355
   MetaNetX MNXR4184

10. Phosphoserine Transaminase (PSERT), EC 2.6.1.52
   3-phosphonatooxypyruvate(3-) + L-glutamate => 2-Oxoglutarate + O-Phospho-L-serine  (cytosol)
   Genes: G503_RS0107360
   Rhea 14332; KEGG R04173; MetaNetX MNXR103225

11. Phosphoserine Phosphatase (L-Serine) (PSP_L), EC 3.1.3.3
   H2O + O-Phospho-L-serine => phosphate + L-serine  (cytosol)
   Genes: G503_RS0103025
   Rhea 21211; KEGG R00582; MetaNetX MNXR103260

Genes: G503_RS0105870, G503_RS0105875, G503_RS0108460, G503_RS0112690, G503_RS0104640, G503_RS15070, G503_RS14185, G503_RS13600, G503_RS0107355, G503_RS0107360, G503_RS0103025, G503_RS0112060, G503_RS0107005